A KEGG organism pathway
Organism: Actinoplanes oblitus (Prokaryotes > Bacteria > Actinomycetota > Actinoplanes)
The steps and any description are KEGG's general ones. This genome's genes are matched to them by orthology.
Only part of this genome's gene assignments is listed here.

[Reactions]
* L-Glutamate => L-Glutamyl 5-phosphate. ATP + L-Glutamate <=> ADP + L-Glutamyl 5-phosphate (R00239, EC 2.7.2.11). Catalysed by glutamate 5-kinase: proB (ACTOB_000554).
* L-Glutamyl 5-phosphate => L-Glutamate 5-semialdehyde. L-Glutamate 5-semialdehyde + Orthophosphate + NADP+ <=> L-Glutamyl 5-phosphate + NADPH + H+ (R03313, EC 1.2.1.41). Catalysed by glutamate-5-semialdehyde dehydrogenase: ACTOB_000553, ACTOB_003505.

This pathway is Carbapenem biosynthesis - Actinoplanes oblitus.
KEGG pathway aou00332
Class: Metabolism > Biosynthesis of other secondary metabolites
